A KEGG organism pathway
Organism: Hyphomicrobium nitrativorans (Prokaryotes > Bacteria > Alphaproteobacteria > Hyphomicrobium)
Genes are placed on KEGG's reference pathway by orthology. The organism may not use every step.

[Reactions]
- 1-Acyl-sn-glycerol 3-phosphate => Phosphatidate. Phosphatidate + CoA <=> 1-Acyl-sn-glycerol 3-phosphate + Acyl-CoA (R02241, EC 2.3.1.51). Catalysed by 1-acyl-sn-glycerol-3-phosphate acyltransferase: W911_02850.
- Acyl phosphate + sn-Glycerol 3-phosphate => 1-Acyl-sn-glycerol 3-phosphate. Acyl phosphate + sn-Glycerol 3-phosphate <=> 1-Acyl-sn-glycerol 3-phosphate + Orthophosphate (R12241, EC 2.3.1.275). Catalysed by acyl phosphate:glycerol-3-phosphate acyltransferase: W911_14925.
- 1,2-Diacyl-sn-glycerol => 1,2-Diacyl-3-alpha-D-glucosyl-sn-glycerol. UDP-glucose + 1,2-Diacyl-sn-glycerol <=> UDP + 1,2-Diacyl-3-alpha-D-glucosyl-sn-glycerol (R10850, EC 2.4.1.337). Catalysed by 1,2-diacylglycerol 3-alpha-glucosyltransferase/glucuronosyltransferase: W911_03340.
- D-Glyceraldehyde <=> D-Glycerate. D-Glyceraldehyde + NAD+ + H2O <=> D-Glycerate + NADH + H+ (R01752, EC 1.2.1.3). Catalysed by aldehyde dehydrogenase (NAD+): W911_11700.
- D-Glycerate => 2-Phospho-D-glycerate. D-Glycerate + ATP <=> 2-Phospho-D-glycerate + ADP (R08572, EC 2.7.1.165). Catalysed by glycerate 2-kinase: W911_16590.
- Acyl-[acyl-carrier protein] => Acyl phosphate. Acyl-[acyl-carrier protein] + Orthophosphate <=> Acyl phosphate + Acyl-carrier protein (R12240, EC 2.3.1.274). Catalysed by phosphate acyltransferase: W911_16925.

The pathway described above: Glycerolipid metabolism - Hyphomicrobium nitrativorans
KEGG pathway hni00561
Class: Metabolism > Lipid metabolism
